Biotin metabolism - Anopheles merus
KEGG pathway amer00780
Organism: Anopheles merus (Eukaryotes > Animals > Insects > Diptera)
Derived from the reference map by orthology, which does not show that the pathway is active here.
Only part of this genome's gene assignments is listed here.
Class: Metabolism > Metabolism of cofactors and vitamins

[Reactions]
Malonyl-[acp] methyl ester => 3-Ketoglutaryl-[acp] methyl ester. Malonyl-[acp] methyl ester + Malonyl-[acyl-carrier protein] <=> 3-Ketoglutaryl-[acp] methyl ester + CO2 + Acyl-carrier protein (R10115, EC 2.3.1.179). Catalysed by 3-oxoacyl-[acyl-carrier-protein] synthase II: 121588181.
Glutaryl-[acp] methyl ester => 3-Ketopimeloyl-[acp] methyl ester. Glutaryl-[acp] methyl ester + Malonyl-[acyl-carrier protein] <=> 3-Ketopimeloyl-[acp] methyl ester + CO2 + Acyl-carrier protein (R10119, EC 2.3.1.179). Catalysed by 3-oxoacyl-[acyl-carrier-protein] synthase II: 121588181.
Biotin => Biotinyl-5'-AMP. ATP + Biotin <=> Diphosphate + Biotinyl-5'-AMP (R01074, EC 6.3.4.10, 6.3.4.11, 6.3.4.15, 6.3.4.9). Catalysed by biotin---protein ligase: Hcs (121603568).
Biotinyl-5'-AMP => Holo-[carboxylase]. Biotinyl-5'-AMP + Apo-[carboxylase] <=> AMP + Holo-[carboxylase] (R05145, EC 6.3.4.10, 6.3.4.11, 6.3.4.15, 6.3.4.9). Catalysed by biotin---protein ligase: Hcs.
